MapMan bin: Multi-process regulation > PEB protein-dependent signalling
Species: Lactuca sativa
Database: MapMan bin assignment (PLAZA 5.0)
Identifier: 27.8
Parent bin: Multi-process regulation
Child terms with annotated genes: Multi-process regulation > PEB protein-dependent signalling > regulatory protein (PEBP) (8)

Multi-process regulation > PEB protein-dependent signalling > regulatory protein (PEBP) (8):
Lsat_1_v5_gn_0_10801 Lsat_1_v5_gn_0_18460 Lsat_1_v5_gn_1_61601 Lsat_1_v5_gn_1_61621 Lsat_1_v5_gn_2_134000 Lsat_1_v5_gn_2_17881 Lsat_1_v5_gn_2_96360 Lsat_1_v5_gn_8_7181
